7-cyano-7-deazaguanine biosynthesis in Longimycelium tulufanense

Class: Purine metabolism. Proteins placed by automatic annotation (unreviewed entries).

Member: 6-carboxytetrahydropterin synthase (EC 4.1.2.50). Genes: ptpS (GCM10012275_62250, A0A8J3CIQ8)
  7,8-dihydroneopterin 3'-triphosphate + H2O = 6-carboxy-5,6,7,8-tetrahydropterin + triphosphate + acetaldehyde + 2 H(+) [RHEA:27966]
